A KEGG organism pathway
Organism: Prionailurus bengalensis (leopard cat) (Eukaryotes > Animals > Mammals > Carnivora)
The steps and any description are KEGG's general ones. This genome's genes are matched to them by orthology.

Interactions and regulation (reference wiring, genes placed by orthology)
- Key: -> activation, -| inhibition, => induced expression, =| repressed expression, --- binding, -+- dissociation, ..> indirect effect, -/- lost interaction, ... state change.
- Nicotine -> CHRNA7; CHRNA4/CHRNB2; CHRNA3/CHRNB4; CHRNA3/CHRNB2
- CHRNA4/CHRNB2 -> JAK2
- JAK2 -> STAT3
- STAT3 => IKBKE; CCND1
- CHRNA7 -> ARRB1/ARRB2; JAK2
- ARRB1/ARRB2 -> SRC
- SRC -> RAF1
- RAF1 -> RB1
- RB1 -/- E2F1
- E2F1 => BIRC5; XIAP; CDC6; CDC25A
- 4-(N-Nitrosomethylamino)-1-(3-pyridyl)-1-butanone -> CHRNA7; CHRNA4/CHRNB2; CHRNA3/CHRNB4; CHRNA3/CHRNB2
- N'-Nitrosonornicotine -> CHRNA7; CHRNA4/CHRNB2; CHRNA3/CHRNB4; CHRNA3/CHRNB2
- Calcium cation -> PIK3CD group (PIK3CD, PIK3CA, PIK3CB, PIK3R3, PIK3R2, PIK3R1); HRAS/KRAS/NRAS
- PIK3CD group -> Phosphatidylinositol-3,4,5-trisphosphate
- Phosphatidylinositol-3,4,5-trisphosphate -> AKT1/AKT3/AKT2
- AKT1/AKT3/AKT2 -> MTOR; NFKB1/RELA; BIRC5
- HRAS/KRAS/NRAS -> RAF1
- RAF1 -> MAP2K1/MAP2K2 (phosphorylation)
- MAP2K1/MAP2K2 -> MAPK1/MAPK3 (phosphorylation)
- MAPK1/MAPK3 -> FOS; JUN; MYC; BCL2
- Serotonin -> PRKCA/PRKCB/PRKCG (indirect effect)
- PRKCA/PRKCB/PRKCG -> RAF1
- Bombesin -> PRKCA/PRKCB/PRKCG (indirect effect)
- L-Adrenaline -> ADRB1/ADRB2/ADRB3
- ADRB1/ADRB2/ADRB3 -> 122467218 [GNAS]/122467219 [GNAS]; GNAI3/GNAI2/GNAI1
- GNAI3/GNAI2/GNAI1 -> PIK3CD group
- AKT1/AKT3/AKT2 -| BAD (phosphorylation)
- 122467218 [GNAS]/122467219 [GNAS] -> ADCY1 group (ADCY1, ADCY2, ADCY3, ADCY4, ADCY5, ADCY6, ADCY7, ADCY8, ADCY9)
- ADCY1 group -> 3',5'-Cyclic AMP
- 3',5'-Cyclic AMP -> PRKACB/PRKACA
- PRKACB/PRKACA -> CREB1 group (CREB1, ATF2, ATF4, CREB3, CREB3L4, CREB3L1, CREB3L3, CREB3L2, CREB5, ATF6B) (phosphorylation)
- L-Noradrenaline -> ADRB1/ADRB2/ADRB3
- Nicotine -> ADRB1/ADRB2/ADRB3; CHRNA9
- CHRNA9 -> PIK3CD group
- PIK3CD group -> RPS6KA6 group (RPS6KA6, RPS6KA3, RPS6KA1, RPS6KA2)
- AKT1/AKT3/AKT2 -> ESR1/ESR2 (phosphorylation)
- RPS6KA6 group -> ESR1/ESR2
- 4-(N-Nitrosomethylamino)-1-(3-pyridyl)-1-butanone -> ADRB1/ADRB2/ADRB3; CHRNA9
- Bisphenol A -> ESR1/ESR2
- ESR1/ESR2 -> SRC
- SRC -> HRAS/KRAS/NRAS
- MAPK1/MAPK3 -> ESR1/ESR2 (phosphorylation)
- Estradiol-17beta -> ESR1/ESR2
- Bisphenol A -> EGFR
- EGFR -> GRB2
- GRB2 -> SOS2/SOS1
- SOS2/SOS1 -> HRAS/KRAS/NRAS
- the complex of VDR/FOS/JUN + ESR1/ESR2 => CHRNA9; CCND3
- Arsenite/Sodium arsenite -> EGFR
- EGFR -> PIK3CD group
- AKT1/AKT3/AKT2 -> MTOR (indirect effect)
- MTOR -| EIF4EBP1 (phosphorylation)
- MTOR -> RPS6KB2/RPS6KB1 (phosphorylation)
- Progesterone -> PAQR7/PAQR8/PAQR5; PGR; AR
- PAQR7/PAQR8/PAQR5 -> PIK3CD group
- Medroxyprogesterone acetate -> PAQR7/PAQR8/PAQR5; the complex of PGR + SRC; PGR; AR
- the complex of PGR + SRC -> PIK3CD group; GRB2
- PGR => CCND1; TNFSF11; STAT5B/122485600 [STAT5A]; BCL6; KLF5; KLF4; WNT1; NOTCH2; JAG1
- ESR1/ESR2 => EGF; FGF20 group (FGF20, FGF7, FGF6, FGF17, FGF16, FGF5, FGF9, FGF4, FGF3, FGF22, FGF18, FGF8, FGF10); DLL4/DLL1/DLL3
- 2,3,7,8-Tetrachlorodibenzodioxin -> AHR
- Benzo[a]pyrene -> AHR
- Hexachlorobenzene -> AHR
- 3,3',4,4',5-Pentachlorobiphenyl -> AHR
- DDT -> NR1I3
- the complex of AHR + ARNT => 122468425 [CYP1A1]; 122497249 [CYP1B1]; EPHX1 group (EPHX1, EPHX2, EPHX3, EPHX4); MGST1 group (MGST1, MGST3, GSTM3, GSTA4, GSTO1, MGST2, 122470361 [GST], 122470362 [GST], 122470363 [GST], 122470364 [GST], 122470921 [GST], 122479440 [GST], 122489625 [GST], 122489628 [GST], 122490469 [GST], 122493223 [GST]); 122478835 [UGT]/122478837 [UGT]/122481934 [UGT]; 122494012 [CYP2B]/122494013 [CYP2B]
- Bis(2-ethylhexyl)phthalate -> PPARA
- Di(2-ethylhexyl) adipate -> PPARA
- Nafenopin -> PPARA
- Clofibrate -> PPARA
- Phenobarbital -> NR1I3
- Gemfibrozil -> PPARA
- Trichloroacetate -> PPARA
- the complex of NR1I3 + RXRA/RXRB/RXRG => 122494012 [CYP2B]/122494013 [CYP2B]; 122471975 [CYP3A]/122471976 [CYP3A]; 122468425 [CYP1A1]/122468422 [CYP1A2]
- PPARA --- RXRA/RXRB/RXRG

Genes
- 122478835: UDP-glucuronosyltransferase 2A2 isoform X1 [K00699; EC 2.4.1.17]
- 122478837: UDP-glucuronosyltransferase 2C1-like isoform X1 [K00699; EC 2.4.1.17]
- 122481934: UDP-glucuronosyltransferase 1A3-like isoform X1 [K00699; EC 2.4.1.17]
- 122470361: glutathione S-transferase theta-1-like [K00799; EC 2.5.1.18]
- 122470362: glutathione S-transferase theta-4-like [K00799; EC 2.5.1.18]
- 122470363: glutathione S-transferase theta-1 isoform X1 [K00799; EC 2.5.1.18]
- 122470364: glutathione S-transferase theta-3-like [K00799; EC 2.5.1.18]
- 122470921: LOW QUALITY PROTEIN: glutathione S-transferase theta-2B-like [K00799; EC 2.5.1.18]
- MGST1 (122472537): microsomal glutathione S-transferase 1 isoform X1 [K00799; EC 2.5.1.18]
- MGST3 (122476214): microsomal glutathione S-transferase 3 [K00799; EC 2.5.1.18]
- 122479440: glutathione S-transferase Mu 4-like [K00799; EC 2.5.1.18]
- GSTM3 (122480900): glutathione S-transferase Mu 3 [K00799; EC 2.5.1.18]
- 122489625: glutathione S-transferase A2 [K00799; EC 2.5.1.18]
- GSTA4 (122489627): glutathione S-transferase A4 [K00799; EC 2.5.1.18]
- 122489628: glutathione S-transferase A2-like [K00799; EC 2.5.1.18]
- 122490469: glutathione S-transferase alpha-4-like [K00799; EC 2.5.1.18]
- GSTO1 (122493222): glutathione S-transferase omega-1 isoform X1 [K00799; EC 2.5.1.18]
- 122493223: glutathione S-transferase omega-2 [K00799; EC 2.5.1.18]
- MGST2 (122497156): microsomal glutathione S-transferase 2 [K00799; EC 2.5.1.18]
- PIK3CD (122482064): phosphatidylinositol 4,5-bisphosphate 3-kinase catalytic subunit delta isoform isoform X1 [K00922; EC 2.7.1.153]
- PIK3CA (122491710): phosphatidylinositol 4,5-bisphosphate 3-kinase catalytic subunit alpha isoform [K00922; EC 2.7.1.153]
- PIK3CB (122491934): LOW QUALITY PROTEIN: phosphatidylinositol 4,5-bisphosphate 3-kinase catalytic subunit beta isoform [K00922; EC 2.7.1.153]
- EPHX1 (122476210): epoxide hydrolase 1 [K01253; EC 3.3.2.9]
- BAD (122483950): bcl2-associated agonist of cell death [K02158]
- BCL2 (122470833): apoptosis regulator Bcl-2 [K02161]
- CDC6 (122485501): cell division control protein 6 [K02213]
- NFKB1 (122478010): nuclear factor NF-kappa-B p105 subunit isoform X1 [K02580]
- PIK3R3 (122480440): phosphatidylinositol 3-kinase regulatory subunit gamma [K02649]
- PIK3R2 (122487093): phosphatidylinositol 3-kinase regulatory subunit beta [K02649]
- PIK3R1 (122489641): phosphatidylinositol 3-kinase regulatory subunit alpha isoform X1 [K02649]
- PRKCA (122485801): protein kinase C alpha type isoform X1 [K02677; EC 2.7.11.13]
- HRAS (122484176): GTPase HRas isoform X1 [K02833]
- SOS2 (122469065): son of sevenless homolog 2 isoform X1 [K03099]
- SOS1 (122497238): son of sevenless homolog 1 isoform X1 [K03099]
- WNT1 (122472345): proto-oncogene Wnt-1 [K03209]
- HSP90AA1 (122469558): heat shock protein HSP 90-alpha [K04079]
- HSP90AB1 (122489573): heat shock protein HSP 90-beta [K04079]
- ADRB1 (122493269): adrenergic receptor beta-1 [K04141]
- ADRB2 (122493778): adrenergic receptor beta-2 [K04142]
- ADRB3 (122473626): adrenergic receptor beta-3 [K04143]
- CACNA1A (122486958): voltage-dependent P/Q-type calcium channel subunit alpha-1A isoform X1 [K04344]
- PRKACB (122480698): cAMP-dependent protein kinase catalytic subunit beta isoform X1 [K04345; EC 2.7.11.11]
- PRKACA (122486980): cAMP-dependent protein kinase catalytic subunit alpha isoform X1 [K04345; EC 2.7.11.11]
- EGF (122477450): LOW QUALITY PROTEIN: pro-epidermal growth factor [K04357]
- FGF20 (122467573): fibroblast growth factor 20 [K04358]
- FGF7 (122468669): fibroblast growth factor 7 isoform X1 [K04358]
- FGF6 (122472551): fibroblast growth factor 6 [K04358]
- FGF17 (122472591): fibroblast growth factor 17 isoform X1 [K04358]
- FGF16 (122477434): fibroblast growth factor 16 [K04358]
- FGF5 (122478739): fibroblast growth factor 5 isoform X1 [K04358]
- FGF9 (122480538): fibroblast growth factor 9 [K04358]
- FGF4 (122484103): fibroblast growth factor 4 [K04358]
- FGF3 (122484388): fibroblast growth factor 3 [K04358]
- FGF22 (122486611): fibroblast growth factor 22 [K04358]
- FGF18 (122492387): fibroblast growth factor 18 [K04358]
- FGF8 (122492630): fibroblast growth factor 8 [K04358]
- FGF10 (122494030): fibroblast growth factor 10 [K04358]
- EGFR (122487677): LOW QUALITY PROTEIN: epidermal growth factor receptor [K04361; EC 2.7.10.1]
- GRB2 (122485897): growth factor receptor-bound protein 2 [K04364]
- RAF1 (122487521): LOW QUALITY PROTEIN: RAF proto-oncogene serine/threonine-protein kinase [K04366; EC 2.7.11.1]
- MAP2K1 (122468485): dual specificity mitogen-activated protein kinase kinase 1 isoform X1 [K04368; EC 2.7.12.2]
- MAP2K2 (122486708): dual specificity mitogen-activated protein kinase kinase 2 isoform X1 [K04369; EC 2.7.12.2]
- MAPK1 (122470517): mitogen-activated protein kinase 1 [K04371; EC 2.7.11.24]
- MAPK3 (122471493): mitogen-activated protein kinase 3 isoform X1 [K04371; EC 2.7.11.24]
- RPS6KA6 (122476758): ribosomal protein S6 kinase alpha-6 [K04373; EC 2.7.11.1]
- RPS6KA3 (122477554): ribosomal protein S6 kinase alpha-3 isoform X1 [K04373; EC 2.7.11.1]
- RPS6KA1 (122480127): ribosomal protein S6 kinase alpha-1 isoform X1 [K04373; EC 2.7.11.1]
- RPS6KA2 (122490178): ribosomal protein S6 kinase alpha-2 [K04373; EC 2.7.11.1]
- ATF4 (122472782): cyclic AMP-dependent transcription factor ATF-4 [K04374]
- MYC (122495809): myc proto-oncogene protein [K04377]
- FOS (122469346): proto-oncogene c-Fos [K04379]
- ARRB1 (122483332): beta-arrestin-1 isoform X1 [K04439]
- ARRB2 (122484836): beta-arrestin-2 isoform X1 [K04439]
- JAK2 (122475044): tyrosine-protein kinase JAK2 isoform X1 [K04447; EC 2.7.10.2]
- JUN (122480569): transcription factor AP-1 [K04448]
- ATF2 (122481480): cyclic AMP-dependent transcription factor ATF-2 isoform X1 [K04450]
- AKT1 (122469592): RAC-alpha serine/threonine-protein kinase isoform X1 [K04456; EC 2.7.11.1]
- AKT3 (122476061): RAC-gamma serine/threonine-protein kinase isoform X1 [K04456; EC 2.7.11.1]
- AKT2 (122494042): RAC-beta serine/threonine-protein kinase isoform X1 [K04456; EC 2.7.11.1]
- CCND1 (122484101): G1/S-specific cyclin-D1 [K04503]
- GNAI3 (122480896): guanine nucleotide-binding protein G(i) subunit alpha-3 [K04630]
- GNAI2 (122487249): guanine nucleotide-binding protein G(i) subunit alpha-2 [K04630]
- GNAI1 (122487816): guanine nucleotide-binding protein G(i) subunit alpha-1 [K04630]
- 122467218: guanine nucleotide-binding protein G(s) subunit alpha isoform X1 [K04632]
- 122467219: neuroendocrine secretory protein 55 [K04632]
- RPS6KB2 (122484054): ribosomal protein S6 kinase beta-2 isoform X1 [K04688; EC 2.7.11.1]
- RPS6KB1 (122485296): ribosomal protein S6 kinase beta-1 isoform X1 [K04688; EC 2.7.11.1]
- STAT3 (122485601): signal transducer and activator of transcription 3 isoform X1 [K04692]
- XIAP (122477723): E3 ubiquitin-protein ligase XIAP [K04725; EC 2.3.2.27]
- RELA (122484468): transcription factor p65 [K04735]
- CHRNA3 (122468147): nicotinic acetylcholine receptor alpha-3 [K04805]
- CHRNA4 (122467166): nicotinic acetylcholine receptor alpha-4 [K04806]
- CHRNA7 (122468339): nicotinic acetylcholine receptor alpha-7 [K04809]
- CHRNA9 (122497516): nicotinic acetylcholine receptor alpha-9 [K04810]
- CHRNB2 (122476119): nicotinic acetylcholine receptor beta-2 [K04813]
- CHRNB4 (122468146): nicotinic acetylcholine receptor beta-4 [K04815]
- CACNA1B (122475057): voltage-dependent N-type calcium channel subunit alpha-1B isoform X1 [K04849]
- CACNA1C (122473119): voltage-dependent L-type calcium channel subunit alpha-1C isoform X1 [K04850]
- CACNA1D (122487331): voltage-dependent L-type calcium channel subunit alpha-1D isoform X1 [K04851]
- CACNA1F (122477612): voltage-dependent L-type calcium channel subunit alpha-1F isoform X1 [K04853]
- CACNA1S (122476562): voltage-dependent L-type calcium channel subunit alpha-1S isoform X1 [K04857]
- VEGFA (122489562): vascular endothelial growth factor A isoform X1 [K05448]
- TNFSF11 (122483032): tumor necrosis factor ligand superfamily member 11 [K05473]
- SRC (122496297): proto-oncogene tyrosine-protein kinase Src isoform X1 [K05704; EC 2.7.10.2]
- CREB1 (122481695): cyclic AMP-responsive element-binding protein 1 isoform X1 [K05870]
- DLL4 (122468755): delta-like protein 4 [K06051]
- DLL1 (122490204): delta-like protein 1 isoform X1 [K06051]
- DLL3 (122494057): delta-like protein 3 [K06051]
- JAG1 (122496572): protein jagged-1 [K06052]
- RB1 (122482016): retinoblastoma-associated protein [K06618]
- CDC25A (122487215): M-phase inducer phosphatase 1 isoform X1 [K06645; EC 3.1.3.48]
- MTOR (122479919): serine/threonine-protein kinase mTOR isoform X1 [K07203; EC 2.7.11.1]
- EIF4EBP1 (122473604): eukaryotic translation initiation factor 4E-binding protein 1 [K07205]
- IKBKE (122476520): inhibitor of nuclear factor kappa-B kinase subunit epsilon isoform X1 [K07211; EC 2.7.11.10]
- PPARA (122472913): peroxisome proliferator-activated receptor alpha [K07294]
- 122468425: cytochrome P450 1A1 isoform X1 [K07408; EC 1.14.14.1]
- 122468422: cytochrome P450 1A2 [K07409; EC 1.14.14.1]
- 122497249: cytochrome P450 1B1 [K07410; EC 1.14.14.1]
- 122494012: cytochrome P450 2B11-like [K07412; EC 1.14.14.1]
- 122494013: cytochrome P450 2B11-like [K07412; EC 1.14.14.1]
- 122471975: cytochrome P450 3A12 isoform X1 [K07424; EC 1.14.14.1]
- 122471976: cytochrome P450 3A12-like [K07424; EC 1.14.14.1]
- KRAS (122473961): GTPase KRas [K07827]
- NRAS (122480981): GTPase NRas [K07828]
- ADCY1 (122487650): adenylate cyclase type 1 isoform X1 [K08041; EC 4.6.1.1]
- ADCY2 (122495529): adenylate cyclase type 2 isoform X1 [K08042; EC 4.6.1.1]
- ADCY3 (122497386): adenylate cyclase type 3 isoform X1 [K08043; EC 4.6.1.1]
- ADCY4 (122468944): adenylate cyclase type 4 isoform X1 [K08044; EC 4.6.1.1]
- ADCY5 (122491521): adenylate cyclase type 5 [K08045; EC 4.6.1.1]
- ADCY6 (122472335): adenylate cyclase type 6 isoform X1 [K08046; EC 4.6.1.1]
- ADCY7 (122494184): adenylate cyclase type 7 isoform X1 [K08047; EC 4.6.1.1]
- ADCY8 (122495819): adenylate cyclase type 8 isoform X1 [K08048; EC 4.6.1.1]
- ADCY9 (122471737): adenylate cyclase type 9 [K08049; EC 4.6.1.1]
- RXRA (122475004): retinoic acid receptor RXR-alpha isoform X1 [K08524]
- RXRB (122489388): retinoic acid receptor RXR-beta isoform X1 [K08525]
- RXRG (122476622): retinoic acid receptor RXR-gamma isoform X1 [K08526]
- VDR (122473330): vitamin D3 receptor isoform X1 [K08539]
- NR1I3 (122476199): nuclear receptor subfamily 1 group I member 3 [K08541]
- ESR1 (122490107): estrogen receptor [K08550]
- ESR2 (122469204): estrogen receptor beta [K08551]
- PGR (122483175): progesterone receptor [K08556]
- AR (122477822): androgen receptor [K08557]
- EPHX2 (122473878): bifunctional epoxide hydrolase 2 [K08726; EC 3.3.2.10, 3.1.3.76]
- BIRC5 (122486155): baculoviral IAP repeat-containing protein 5 isoform X1 [K08731]
- CREB5 (122488047): cyclic AMP-responsive element-binding protein 5 isoform X1 [K09047]
- CREB3 (122474966): cyclic AMP-responsive element-binding protein 3 [K09048]
- CREB3L4 (122476151): cyclic AMP-responsive element-binding protein 3-like protein 4 isoform X1 [K09048]
- CREB3L1 (122483751): cyclic AMP-responsive element-binding protein 3-like protein 1 [K09048]
- CREB3L3 (122486712): cyclic AMP-responsive element-binding protein 3-like protein 3 isoform X1 [K09048]
- CREB3L2 (122488369): cyclic AMP-responsive element-binding protein 3-like protein 2 isoform X1 [K09048]
- ATF6B (122478274): cyclic AMP-dependent transcription factor ATF-6 beta isoform X1 [K09049]
- AHR (122487965): aryl hydrocarbon receptor isoform X1 [K09093]
- ARNT (122481132): aryl hydrocarbon receptor nuclear translocator isoform X1 [K09097]
- KLF5 (122483438): Krueppel-like factor 5 isoform X1 [K09206]
- HSP90B1 (122472616): endoplasmin [K09487]
- CCND3 (122489512): G1/S-specific cyclin-D3 isoform X1 [K10152]
- 122485600: signal transducer and activator of transcription 5A isoform X1 [K11223]
- STAT5B (122485599): signal transducer and activator of transcription 5B isoform X1 [K11224]
- KPNB1 (122485445): importin subunit beta-1 [K14293]
- KPNA6 (122480226): importin subunit alpha-7 isoform X1 [K15042]
- KPNA5 (122489914): importin subunit alpha-6 [K15042]
- KPNA7 (122471283): importin subunit alpha-8 [K15043]
- 122478598: importin subunit alpha-1/8 [K15043]
- KPNA2 (122485788): importin subunit alpha-1 [K15043]
- BCL6 (122491620): B-cell lymphoma 6 protein isoform X1 [K15618]
- PTGES3 (122473783): prostaglandin E synthase 3 isoform X1 [K15730; EC 5.3.99.3]
- E2F1 (122496358): transcription factor E2F1 [K17454]
- AIP (122484062): AH receptor-interacting protein [K17767]
- AIPL1 (122484790): AH receptor-interacting protein [K17767]
- KLF4 (122474249): Krueppel-like factor 4 isoform X1 [K17846]
- FGF2 (122469044): LOW QUALITY PROTEIN: fibroblast growth factor 2 [K18497]
- PRKCB (122471545): protein kinase C beta type isoform X1 [K19662; EC 2.7.11.13]
- PRKCG (122494748): protein kinase C gamma type [K19663; EC 2.7.11.13]
- NOTCH2 (122481027): neurogenic locus notch homolog protein 2 [K20994]
- EPHX3 (122487028): epoxide hydrolase 3 [K22368; EC 3.3.2.10]
- EPHX4 (122480769): epoxide hydrolase 4 [K22369; EC 3.3.-.-]
- KPNA3 (122481981): importin subunit alpha-4 [K23583]
- KPNA4 (122491782): importin subunit alpha-3 isoform X1 [K23583]
- KPNA1 (122491507): importin subunit alpha-5 isoform X1 [K23940]
- PAQR7 (122480102): membrane progestin receptor alpha [K25039]
- PAQR8 (122489620): membrane progestin receptor beta [K25040]
- PAQR5 (122467603): membrane progestin receptor gamma [K25041]

Name of this pathway: Chemical carcinogenesis - receptor activation - Prionailurus bengalensis (leopard cat)
KEGG pathway pbg05207
Class: Human Diseases > Cancer: overview
